LPS lipid A biosynthesis in Cupriavidus lacunae

Class: Bacterial outer membrane biogenesis. Proteins placed by automatic annotation (unreviewed entries).

Member: glucosamine-1-phosphate N-acetyltransferase (EC 2.3.1.157); UDP-N-acetylglucosamine diphosphorylase (EC 2.7.7.23). Genes: glmU (DN412_32950, A0A370NKN5)
  alpha-D-glucosamine 1-phosphate + acetyl-CoA = N-acetyl-alpha-D-glucosamine 1-phosphate + CoA + H(+) [RHEA:13725]
  N-acetyl-alpha-D-glucosamine 1-phosphate + UTP + H(+) = UDP-N-acetyl-alpha-D-glucosamine + diphosphate [RHEA:13509]
Member: UDP-3-O-(3-hydroxymyristoyl)glucosamine N-acyltransferase (EC 2.3.1.191). Genes: lpxD (DN412_18550, A0A370NT40)
  a UDP-3-O-[(3R)-3-hydroxyacyl]-alpha-D-glucosamine + a (3R)-hydroxyacyl-[ACP] = a UDP-2-N,3-O-bis[(3R)-3-hydroxyacyl]-alpha-D-glucosamine + holo-[ACP] + H(+) [RHEA:53836]
Member: lipid-A-disaccharide synthase (EC 2.4.1.182). Genes: lpxB (DN412_18535, A0A370NT92)
  a lipid X + a UDP-2-N,3-O-bis[(3R)-3-hydroxyacyl]-alpha-D-glucosamine = a lipid A disaccharide + UDP + H(+) [RHEA:67828]
